# Zxdc
Organism: Mus musculus (translated from human by orthology)
Identifier: Q8C8V1
Protein name: Zinc finger protein ZXDC

Regulation collected from pathway and interaction resources:
- Gata1 (Erythroid transcription factor) induces transcription of Zxdc [HTRI, HTRIdb, DoRothEA confidence D; PMID 19735555]
- Gata3 (Trans-acting T-cell-specific transcription factor GATA-3) induces transcription of Zxdc [DoRothEA-A, HTRI, HTRIdb, PAZAR, DoRothEA confidence A; PMID 19735555]
- Binding partners, no direction known: Pogz [HuRI, IntAct; PMID 29892012, 32296183]; Wdr5 [HINT, HuRI, IntAct; PMID 33961781, 29892012, 32296183]